Propanoate degradation in Moorena producens 3L

Class: Organic acid metabolism. Proteins placed by automatic annotation (unreviewed entries).

Member: aconitate hydratase (EC 4.2.1.3); 2-methylisocitrate dehydratase (EC 4.2.1.99). Genes: LYNGBM3L_42770 (F4XW56)
  citrate = D-threo-isocitrate [RHEA:10336]
  (2S,3R)-3-hydroxybutane-1,2,3-tricarboxylate = 2-methyl-cis-aconitate + H2O [RHEA:17941]
